N(7)-methylguanine-tRNA biosynthesis in Aureimonas jatrophae

Class: tRNA modification. Proteins placed by automatic annotation (unreviewed entries).

Member: tRNA (guanine(46)-N(7))-methyltransferase (EC 2.1.1.33). Genes: trmB (SAMN05192530_105201, A0A1H0IKJ7)
  guanosine(46) in tRNA + S-adenosyl-L-methionine = N(7)-methylguanosine(46) in tRNA + S-adenosyl-L-homocysteine [RHEA:42708]
